Ligand: Slpi-ps2
Organism: Rattus norvegicus

Receptors in cell-cell communication lists:
1. Anxa2 (Annexin A2): listed by ConnectomeDB2025; inferred from the human pair; PMID 15545357, 21641406
2. Plscr1 (Phospholipid scramblase 1): listed by ConnectomeDB2025; inferred from the human pair; PMID 19333378
3. Plscr4: listed by ConnectomeDB2025; inferred from the human pair; PMID 19333378